1-deoxy-D-xylulose 5-phosphate biosynthesis in Aquabacterium commune

Class: Metabolic intermediate biosynthesis. Proteins placed by automatic annotation (unreviewed entries).

Sub-pathway: 1-deoxy-D-xylulose 5-phosphate from D-glyceraldehyde 3-phosphate and pyruvate
Step 1 of 1: 1-deoxy-D-xylulose-5-phosphate synthase (EC 2.2.1.7). Genes: dxs (EV672_102319, A0A4R6RHP4)
  D-glyceraldehyde 3-phosphate + pyruvate + H(+) = 1-deoxy-D-xylulose 5-phosphate + CO2 [RHEA:12605]
